Protein homeostasis > ubiquitin-proteasome system > 26S proteasome > 19S regulatory particle > non-ATPase components > regulatory component RPN8
Setaria italica, MapMan bin assignment (PLAZA 5.0)

Identifier: 19.2.5.2.2.7
Parent bin: Protein homeostasis > ubiquitin-proteasome system > 26S proteasome > 19S regulatory particle > non-ATPase components

Genes assigned to this bin (1):
- Seita.3G026200
